A KEGG organism pathway
Organism: Acinetobacter wuhouensis (Prokaryotes > Bacteria > other Gammaproteobacteria > Acinetobacter)
The steps and any description are KEGG's general ones. This genome's genes are matched to them by orthology.

## Genes
rpoD (BEN71_13935): RNA polymerase sigma factor RpoD [K03086]
BEN71_04615: RNA polymerase factor sigma-54 [K03092]

The pathway described above: Flagellar assembly - Acinetobacter wuhouensis
KEGG pathway awu02040
Class: Cellular Processes > Cell motility
